One subsystem of Bipolaris sorokiniana CarveFungi after stoichiometry correction (JorgeAEP/JorgeEspejel_MasterThesis), a genome-scale metabolic model of Bipolaris sorokiniana: 14 reactions and 12 genes.
The model file names no subsystems; reactions are grouped by the subsystem or pathway that their identifiers have in BiGG, VMH, KEGG or MetaCyc, so a group may be only a fragment of its pathway.

1. spermidine:oxygen oxidoreductase (spermidine-forming) (1.5.3.16|1.5.3.17)
   H2O + dioxygen + spermine(4+) => 3-aminopropanal + hydrogen peroxide + spermidine(3+) + H+  (cytosol)
   Genes: XP_007699984.1
   KEGG R09076

2. spermidine:(acceptor) oxidoreductase (1.5.3.14)
   H2O + dioxygen + spermidine(3+) => trimethylenediaminium(2+) + 4-ammoniobutanal + hydrogen peroxide  (cytosol)
   Genes: XP_007699984.1
   KEGG R01914

3. acetyl-CoA:L-glutamate N-acetyltransferase (2.3.1.1)
   acetyl-CoA(4-) + L-glutamate => N-acetyl-L-glutamate(2-) + coenzyme A(4-) + H+  (mitochondrion)
   Genes: XP_007701368.1
   KEGG R00259

4. ATP:N-acetyl-L-glutamate 5-phosphotransferase (2.7.2.8)
   N-acetyl-L-glutamate(2-) + ATP(4-) => N-acetyl-L-glutamyl 5-phosphate + ADP(3-)  (mitochondrion)
   Genes: XP_007694656.1
   KEGG R02649

5. N-acetyl-L-glutamate-5-semialdehyde:NADP+ 5-oxidoreductase (phosphrylating) (1.2.1.38)
   N-acetyl-L-glutamyl 5-phosphate + 2 H+ + NADPH(4-) => N-acetyl-L-glutamate 5-semialdehyde + NADP(3-) + phosphate  (mitochondrion)
   Genes: XP_007694656.1
   KEGG R03443

6. N2-Acetyl-L-ornithine:2-oxoglutarate aminotransferase (2.6.1.11)
   N-acetyl-L-glutamate 5-semialdehyde + L-glutamate => N(2)-acetyl-L-ornithine zwitterion + 2-oxoglutarate + H+  (mitochondrion)
   Genes: XP_007694616.1
   KEGG R02283

7. N2-Acetyl-L-ornithine:L-glutamate N-acetyltransferase (2.3.1.35)
   N(2)-acetyl-L-ornithine zwitterion + L-glutamate => N-acetyl-L-glutamate(2-) + L-ornithinium(1+)  (mitochondrion)
   Genes: XP_007697176.1
   KEGG R02282

8. L-Arginine amidinohydrolase (3.5.3.1)
   L-argininium + H2O => L-ornithinium(1+) + Urea  (cytosol)
   Genes: XP_007697723.1
   KEGG R00551

9. Carbamoyl-phosphate:L-ornithine carbamoyltransferase (2.1.3.3)
   carbamoyl phosphate(2-) + L-ornithinium(1+) => L-citrulline zwitterion + H+ + phosphate  (cytosol)
   Genes: XP_007704333.1
   KEGG R01398

10. L-Ornithine:2-oxo-acid aminotransferase (2.6.1.13)
   2-oxoglutarate + L-ornithinium(1+) => L-glutamic 5-semialdehyde zwitterion + L-glutamate  (cytosol)
   Genes: XP_007702263.1
   KEGG R00667

11. ATP:L-glutamate 5-phosphotransferase (2.7.2.11)
   ATP(4-) + L-glutamate => ADP(3-) + L-gamma-glutamyl phosphate(2-)  (cytosol)
   Genes: XP_007699362.1
   KEGG R00239

12. L-glutamate-5-semialdehyde:NADP+ 5-oxidoreductase (phosphorylating) (1.2.1.41)
   L-gamma-glutamyl phosphate(2-) + H+ + NADPH(4-) => L-glutamic 5-semialdehyde zwitterion + NADP(3-) + phosphate  (cytosol)
   Genes: XP_007700369.1
   KEGG R03313

13. L-ornithine carboxy-lyase (putrescine-forming) (4.1.1.17)
   H+ + L-ornithinium(1+) => CO2 + putrescine  (cytosol)
   Genes: XP_007702386.1
   KEGG R00670

14. urea-1-carboxylate amidohydrolase (3.5.1.54), EC 6.3.4.6
   urea-1-carboxylate + H2O + 3 H+ => 2 CO2 + 2 ammonium  (cytosol)
   Genes: XP_007700781.1
   KEGG R00005

Subsystem: Arginine and proline metabolism